MapMan bin: Coenzyme metabolism > tetrahydrofolate metabolism > pterin biosynthesis > dihydroneopterin aldolase
Species: Allium sativum
Database: MapMan bin assignment (PLAZA 5.0)
Identifier: 7.5.2.3
Parent bin: Coenzyme metabolism > tetrahydrofolate metabolism > pterin biosynthesis

Genes assigned to this bin (1):
- Asa2G00127
